A KEGG organism pathway
Organism: Lacticaseibacillus rhamnosus GG (Prokaryotes > Bacteria > Bacilli > Lacticaseibacillus)
Genes are placed on KEGG's reference pathway by orthology. The organism may not use every step.

## Genes
* ddlA (LGG_00148): D-alanine--D-alanine ligase [K01921; EC 6.3.2.4]
* alr (LGG_02536): Alanine racemase [K01775; EC 5.1.1.1]
* murF (LGG_02539): UDP-N-acetylmuramoyl-tripeptide--D-alanyl-D-alanine ligase [K01929; EC 6.3.2.10]
* mraY (LGG_01281): Phospho-N-acetylmuramoyl-pentapeptide-transferase [K01000; EC 2.7.8.13]
* murG (LGG_01283): UDP-N-acetylglucosamine--N-acetylmuramyl-(pentapeptide) pyrophosphoryl-undecaprenol N-acetylglucosamine transferase [K02563; EC 2.4.1.227]

Name of this pathway: Vancomycin resistance - Lacticaseibacillus rhamnosus GG
KEGG pathway lrh01502
Class: Human Diseases > Drug resistance: antimicrobial
